Carbohydrate-active enzymes of one genome, by CAZy family (locus or protein name [GenBank protein]).
Glycoside Hydrolases (GH) in 38 proteins; GlycosylTransferases (GT) in 29 proteins; Polysaccharide Lyases (PL) in 3 proteins; Carbohydrate Esterases (CE) in 2 proteins; Carbohydrate-Binding Modules (CBM) in 10 proteins

GH1 (4): DK876_07120 [QLL51760.1]; DK876_01055 [QLL50663.1]; DK876_05020 (LacG) [QLL51373.1]; DK876_09835 [QLL52277.1]
GH2 (1): DK876_05585 [QLL51476.1]
GH3 (4): DK876_05545 [QLL51468.1]; DK876_05550 [QLL51469.1]; DK876_10170 [QLL52339.1]; DK876_10180 [QLL52341.1]
GH4 (1): DK876_09840 [QLL52278.1]
GH13 (3): DK876_07340 [QLL51802.1]; DK876_01250 (TreC) [QLL50699.1]; DK876_07345 (GtfA) [QLL51803.1]
GH16+GH20 (1): DK876_03525 [QLL51100.1]
GH20 (1): DK876_09055 [QLL52128.1]
GH23 (1): DK876_04545 [QLL51285.1]
GH25 (1): DK876_02655 [QLL50946.1]
GH32 (2): DK876_08605 [QLL52044.1]; DK876_06395 [QLL51630.1]
GH35 (1): DK876_02290 [QLL50878.1]
GH36 (2): DK876_01005 [QLL50653.1]; DK876_07365 [QLL51807.1]
GH38 (1): DK876_09065 [QLL52130.1]
GH73 (1): DK876_06185 (fragment) [QLL51590.1]
GH77 (2): DK876_01975 (MalQ) [QLL50830.1]; DK876_10105 (MalQ) [QLL52326.1]
GH85+CBM32 (1): DK876_09080 [QLL52133.1]
GH88 (1): DK876_05840 [QLL51524.1]
GH92 (1): DK876_09075 [QLL52132.1]
GH125 (1): DK876_09070 [QLL52131.1]
GH136 (1): DK876_01180 [QLL50686.1]
GH170 (2): DK876_09830 [QLL52276.1]; DK876_09130 [QLL52143.1]
GH185 (1): DK876_01175 [QLL50685.1]
GT2 (9): DK876_06135 [QLL51580.1]; DK876_10165 [QLL52338.1]; DK876_01705 (fragment) [QLL52392.1]; DK876_06170 [QLL51587.1]; DK876_02900 [QLL50991.1]; DK876_08920 [QLL52104.1]; DK876_02895 [QLL50990.1]; DK876_04885 [QLL51350.1]; DK876_06120 [QLL51577.1]
GT4 (7): DK876_02880 [QLL50988.1]; DK876_06550 [QLL51657.1]; DK876_06125 [QLL51578.1]; DK876_02875 [QLL50987.1]; DK876_06545 [QLL51656.1]; DK876_06130 [QLL51579.1]; DK876_06175 [QLL51588.1]
GT5 (1): DK876_04930 [QLL51358.1]
GT8 (1): DK876_06140 [QLL51581.1]
GT28 (1): DK876_02430 [QLL50905.1]
GT35 (2): DK876_06895 [QLL51717.1]; DK876_01980 [QLL50831.1]
GT51 (3): DK876_00775 [QLL50611.1]; DK876_09405 [QLL52196.1]; DK876_02060 [QLL50847.1]
GT100 (1): DK876_02925 [QLL50996.1]
GT119 (2): DK876_02670 [QLL50949.1]; DK876_07230 [QLL51781.1]
GTnc (2): DK876_06110 [QLL51575.1]; DK876_02885 [QLL52397.1]
PL8 (1): DK876_05810 (fragment) [QLL51518.1]
PL12 (1): DK876_05795 [QLL52420.1]
CE4 (1): DK876_07750 [QLL51879.1]
CE9 (1): DK876_06035 (NagA) [QLL51561.1]
CBM32 (1): DK876_09965 [QLL52301.1]
CBM41+CBM41+GH13+CBM41+CBM41+CBM48+GH13 (1): DK876_09775 [QLL52441.1]
CBM48+GH13 (1): DK876_04935 [QLL51359.1]
CBM50 (2): DK876_01245 [QLL52388.1]; DK876_10285 [QLL52362.1]
CBM68+CBM48+GH13 (1): DK876_10135 (PulA) [QLL52332.1]
CBM70+PL8 (1): DK876_05815 (fragment) [QLL51519.1]

This is Streptococcus suis ISU2714.